L-citrulline degradation

Organism: Solanum lycopersicum
Source: TomatoCyc table of 20230103 (computationally predicted pathway/genome database)

Identifier: CITRULLINE-DEG-PWY
Pathway class: Other Amino Acid Degradation
Evidence in the reference record: computational

Summary (from the reference record of this pathway):
General background: The citrulline degradation pathway is widely distributed among prokaryotic organisms but occurs also in eukaryotic organisms, often associated with the degradation of arginine into citrulline (e.g. arginine degradation VI (arginase 2 pathway)). About the pathway: The enzymes of this pathway, as well as arginine deiminase, have also been found in Arabidopsis thaliana, and it was shown that Arabidopsis chloroplasts can metabolize arginine and citrulline all the way to CO2. However, since Arabidopsis rarely encounters exogenous citrulline, it is thought that in this organism the pathway may serve as a means for extracting nitrogen from endogenous sources [PMID 8278506]. Organisms that employ this pathway use the enzyme ornithine carbamoyltransferase to convert L-citrulline to L-ornithine and carbamoyl-phosphate. The latter is then broken into ammonia and CO2 in an ATP-forming reaction, catalyzed by the enzyme carbamate kinase. The ornithine carbamoyltransferase (OTC) has been identified from a T-DNA-tagged mutant of Arabidopsis and has been shown to be encoded by a gene that overlaps with another, unrelated gene (AUL1), one of the rare cases of gene convergence observed in Arabidopsis [PMID 10561504]. Ornithine carbamoyltransferase has also been cloned from other plant sources such as Pisum sativum [PMID 8914525] and Canavalia lineata [PMID 10987149] [PMID 11575720].

Reaction steps:
1. H+ + L-citrulline + phosphate <=> L-ornithine + carbamoyl phosphate (EC 2.1.3.3; ORNCARBAMTRANSFER-RXN)
   enzyme: ornithine carbamoyltransferase, encoded by Solyc04g080610.3, Solyc12g089210.2
2. carbamoyl phosphate + ADP <=> carbamate + ATP (EC 2.7.2; RXN-14196)
   enzyme: enzyme, encoded by Solyc03g115630.3, Solyc06g075340.5
3. carbamate + 2 H+ => CO2 + ammonium (EC 4.2.1.104; RXN0-5222; spontaneous)

Genes (4): OTC, Solyc12g089210, Solyc03g115630, Solyc06g075340
